Pathway: FoxO signaling pathway - Lagopus muta (rock ptarmigan)
KEGG pathway lmut04068
Organism: Lagopus muta (rock ptarmigan) (Eukaryotes > Animals > Birds > Galliformes)
Projected from a reference pathway through KEGG orthologs, so not all of it need apply to this organism.
Class: Environmental Information Processing > Signal transduction

The forkhead box O (FOXO) family of transcription factors regulates the expression of genes in cellular physiological events including apoptosis, cell-cycle control, glucose metabolism, oxidative stress resistance, and longevity. A central regulatory mechanism of FOXO proteins is phosphorylation by the serine-threonine kinase Akt/protein kinase B (Akt/PKB), downstream of phosphatidylinositol 3-kinase (PI3K), in response to insulin or several growth factors. Phosphorylation at three conserved residues results in the export of FOXO proteins from the nucleus to the cytoplasm, thereby decreasing expression of FOXO target genes. In contrast, the stress-activated c-Jun N-terminal kinase (JNK) and the energy sensing AMP-activated protein kinase (AMPK), upon oxidative and nutrient stress stimuli phosphorylate and activate FoxOs. Aside from PKB, JNK and AMPK, FOXOs are regulated by multiple players through several post-translational modifications, including phosphorylation, but also acetylation, methylation and ubiquitylation.

[Interactions and regulation (reference wiring, genes placed by orthology)]
  Key: -> activation, -| inhibition, => induced expression, =| repressed expression, --- binding, -+- dissociation, ..> indirect effect, -/- lost interaction, ... state change.
  TGFB2/TGFB3 -> TGFBR1/TGFBR2/125696699 [TGFBR2]
  TGFBR1/TGFBR2/125696699 [TGFBR2] -> SMAD3
  ADP -> STK11
  STK11 -> PRKAA1 group (PRKAA1, PRKAA2, PRKAB2, PRKAB1, PRKAG1, PRKAG2, PRKAG3); FOXO1 group (FOXO1, FOXO3, FOXO4, FOXO6) (phosphorylation)
  PRKAA1 group -> FOXO1 group (phosphorylation)
  AMP -> STK11
  SMAD4/125685915 [SMAD4] -> SMAD3
  MAPK10/MAPK8/MAPK9 -> FOXO1 group (phosphorylation)
  STK4 -> FOXO1 group (phosphorylation)
  NLK -| FOXO1 group (phosphorylation)
  IGF1 -> IGF1R
  IGF1R -> IRS1/IRS2/IRS4
  IRS1/IRS2/IRS4 -> PIK3CA group (PIK3CA, PIK3CB, PIK3CD, PIK3R2, PIK3R1, PIK3R3)
  PIK3CA group -> Phosphatidylinositol-3,4,5-trisphosphate
  Phosphatidylinositol-3,4,5-trisphosphate -> PDPK1
  PDPK1 -> CHUK/IKBKB; AKT3/AKT1; SGK1 group (SGK1, SGK3, 125701219 [SGK2], 125701298 [SGK2], 125701302 [SGK2], 125701306 [SGK2], 125701477 [SGK2]) (phosphorylation)
  SGK1 group -| FOXO1 group (phosphorylation)
  AKT3/AKT1 -> CHUK/IKBKB (phosphorylation)
  AKT3/AKT1 -| FOXO1 group (phosphorylation)
  CHUK/IKBKB -| FOXO1 group (phosphorylation)
  CHUK/IKBKB -| PTEN
  PTEN -| Phosphatidylinositol-3,4,5-trisphosphate (dephosphorylation)
  INS -> INSR
  INSR -> IRS1/IRS2/IRS4
  SETD7 -| FOXO1 group (methylation)
  L-Glutamate -> GRM1
  GRM1 --- HOMER3 group (HOMER3, HOMER1, HOMER2, 125684808 [HOMER])
  HOMER3 group -> PIK3CA group (indirect effect)
  IL6 -> STAT3 (indirect effect)
  STAT3 -> FOXO1 group
  IL10 -> STAT3 (indirect effect)
  CSNK1E -> FOXO1 group (phosphorylation)
  MAPK13 group (MAPK13, MAPK14, MAPK12, 125691861 [P38]) -> FOXO1 group (phosphorylation)
  CDK2 -| FOXO1 group (phosphorylation)
  USP7 -| FOXO1 group
  FOXO1 group => CCNB2/CCNB3; CCND1/CCND2; CCNG2; CDKN2B; CDKN1A/125697108 [CDKN1A]; CDKN1B; RBL2; PLK1 group (PLK1, PLK2, PLK3, PLK4); GADD45B/GADD45G/GADD45A; FASLG; BCL2L11; TNFSF10; BCL6; BNIP3; ATG12; GABARAPL1/GABARAPL2; CAT; SOD2; ATM; PCK1; G6PC1/G6PC2; IL7R; KLF2; S1PR1/S1PR4; RAG1/RAG2; FBXO25/FBXO32
  EGF -> EGFR
  EGFR -> GRB2
  GRB2 -> SOS1/SOS2
  SOS1/SOS2 -> HRAS/KRAS/NRAS
  HRAS/KRAS/NRAS -> BRAF/RAF1
  BRAF/RAF1 -> MAP2K1/MAP2K2 (phosphorylation)
  MAP2K1/MAP2K2 -> MAPK1 (phosphorylation)
  MAPK1 -| FOXO1 group (phosphorylation)

[Genes]
  PIK3CA (125697457): phosphatidylinositol 4,5-bisphosphate 3-kinase catalytic subunit alpha isoform [K00922; EC 2.7.1.153]
  PIK3CB (125697863): phosphatidylinositol 4,5-bisphosphate 3-kinase catalytic subunit beta isoform isoform X1 [K00922; EC 2.7.1.153]
  PIK3CD (125703469): phosphatidylinositol 4,5-bisphosphate 3-kinase catalytic subunit delta isoform [K00922; EC 2.7.1.153]
  G6PC1 (125684716): glucose-6-phosphatase catalytic subunit 1 [K01084; EC 3.1.3.9]
  G6PC2 (125697061): glucose-6-phosphatase 2 [K01084; EC 3.1.3.9]
  PTEN (125692833): phosphatidylinositol 3,4,5-trisphosphate 3-phosphatase and dual-specificity protein phosphatase PTEN [K01110; EC 3.1.3.16, 3.1.3.48, 3.1.3.67]
  PCK1 (125701277): phosphoenolpyruvate carboxykinase, cytosolic [GTP] [K01596; EC 4.1.1.32]
  CDK2 (125685551): cyclin-dependent kinase 2 isoform X1 [K02206; EC 2.7.11.22]
  PIK3R2 (125685084): phosphatidylinositol 3-kinase regulatory subunit beta [K02649]
  PIK3R1 (125686542): phosphatidylinositol 3-kinase regulatory subunit alpha isoform X1 [K02649]
  PIK3R3 (125694122): phosphatidylinositol 3-kinase regulatory subunit gamma isoform X1 [K02649]
  HRAS (125694448): GTPase HRas [K02833]
  SOS1 (125688936): son of sevenless homolog 1 isoform X1 [K03099]
  SOS2 (125695063): son of sevenless homolog 2 isoform X1 [K03099]
  CAT (125695437): catalase [K03781; EC 1.11.1.6]
  SKP2 (125687015): S-phase kinase-associated protein 2 [K03875]
  S1PR1 (125693463): sphingosine 1-phosphate receptor 1 [K04288]
  S1PR4 (125685045): sphingosine 1-phosphate receptor 4 [K04293]
  EGF (125692196): pro-epidermal growth factor [K04357]
  EGFR (125696492): epidermal growth factor receptor isoform X1 [K04361; EC 2.7.10.1]
  GRB2 (125702186): growth factor receptor-bound protein 2 isoform X1 [K04364]
  BRAF (125697327): serine/threonine-protein kinase B-raf isoform X1 [K04365; EC 2.7.11.1]
  RAF1 (125698855): RAF proto-oncogene serine/threonine-protein kinase isoform X1 [K04366; EC 2.7.11.1]
  MAP2K1 (125698355): dual specificity mitogen-activated protein kinase kinase 1 isoform X1 [K04368; EC 2.7.12.2]
  MAP2K2 (125684996): dual specificity mitogen-activated protein kinase kinase 2 [K04369; EC 2.7.12.2]
  MAPK1 (125701926): mitogen-activated protein kinase 1 [K04371; EC 2.7.11.24]
  TGFBR2 (125695751): TGF-beta receptor type-2 isoform X1 [K04388; EC 2.7.11.30]
  125696699: TGF-beta receptor type-2-like [K04388; EC 2.7.11.30]
  FASLG (125693084): tumor necrosis factor ligand superfamily member 6 [K04389]
  GADD45B (125684904): growth arrest and DNA damage-inducible protein GADD45 beta [K04402]
  GADD45G (125687252): growth arrest and DNA damage-inducible protein GADD45 gamma [K04402]
  GADD45A (125693707): growth arrest and DNA damage-inducible protein GADD45 alpha [K04402]
  STK4 (125701263): serine/threonine-protein kinase 4 isoform X1 [K04411]
  MAPK10 (125691554): mitogen-activated protein kinase 10 isoform X1 [K04440; EC 2.7.11.24]
  MAPK8 (125693785): mitogen-activated protein kinase 8 isoform X1 [K04440; EC 2.7.11.24]
  MAPK9 (125700042): mitogen-activated protein kinase 9 isoform X1 [K04440; EC 2.7.11.24]
  MAPK13 (125684015): mitogen-activated protein kinase 13 isoform X1 [K04441; EC 2.7.11.24]
  MAPK14 (125684016): mitogen-activated protein kinase 14 isoform X1 [K04441; EC 2.7.11.24]
  125691861: mitogen-activated protein kinase 11-like isoform X1 [K04441; EC 2.7.11.24]
  MAPK12 (125691943): mitogen-activated protein kinase 12 isoform X1 [K04441; EC 2.7.11.24]
  AKT3 (125689872): RAC-gamma serine/threonine-protein kinase [K04456; EC 2.7.11.1]
  AKT1 (125694568): RAC-alpha serine/threonine-protein kinase [K04456; EC 2.7.11.1]
  CHUK (125693118): inhibitor of nuclear factor kappa-B kinase subunit alpha [K04467; EC 2.7.11.10]
  NLK (125702894): serine/threonine-protein kinase NLK isoform X1 [K04468; EC 2.7.11.24]
  EP300 (125684494): histone acetyltransferase p300 [K04498; EC 2.3.1.48]
  CREBBP (125700672): CREB-binding protein isoform X1 [K04498; EC 2.3.1.48]
  125685915: LOW QUALITY PROTEIN: mothers against decapentaplegic homolog 4-like [K04501]
  SMAD4 (125686513): mothers against decapentaplegic homolog 4 [K04501]
  CCND1 (125694598): G1/S-specific cyclin-D1 [K04503]
  INS (125695229): insulin [K04526]
  INSR (125684790): insulin receptor [K04527; EC 2.7.10.1]
  SOD2 (125688763): superoxide dismutase [Mn], mitochondrial [K04564; EC 1.15.1.1]
  GRM1 (125689387): metabotropic glutamate receptor 1 isoform X1 [K04603]
  TGFBR1 (125691395): TGF-beta receptor type-1 isoform X1 [K04674; EC 2.7.11.30]
  CDKN2B (125687211): cyclin-dependent kinase inhibitor 2B [K04685]
  STAT3 (125684568): signal transducer and activator of transcription 3 isoform X1 [K04692]
  TNFSF10 (125697632): tumor necrosis factor ligand superfamily member 10 isoform X1 [K04721]
  ATM (125688653): serine-protein kinase ATM isoform X1 [K04728; EC 2.7.11.1]
  IL7R (125687104): interleukin-7 receptor subunit alpha [K05072]
  IGF1R (125698369): insulin-like growth factor 1 receptor isoform X1 [K05087; EC 2.7.10.1]
  IL6 (125695972): interleukin-6 [K05405]
  IL10 (125684188): interleukin 10 [K05443]
  IGF1 (125700329): insulin-like growth factor I [K05459]
  PDPK1 (125700911): 3-phosphoinositide-dependent protein kinase 1 isoform X1 [K06276; EC 2.7.11.1]
  CDKN1B (125686198): cyclin-dependent kinase inhibitor 1B [K06624]
  CDKN1A (125684119): cyclin-dependent kinase inhibitor 1 [K06625]
  125697108: cyclin-dependent kinase inhibitor 1-like isoform X1 [K06625]
  PLK1 (125700525): serine/threonine-protein kinase PLK1 [K06631; EC 2.7.11.21]
  MDM2 (125688066): E3 ubiquitin-protein ligase Mdm2 isoform X1 [K06643; EC 2.3.2.27]
  IRS2 (125693375): insulin receptor substrate 2 [K07187]
  IRS4 (125699912): insulin receptor substrate 2 [K07187]
  PRKAA1 (125686660): 5'-AMP-activated protein kinase catalytic subunit alpha-1 isoform X1 [K07198; EC 2.7.11.31]
  PRKAA2 (125693268): 5'-AMP-activated protein kinase catalytic subunit alpha-2 [K07198; EC 2.7.11.31]
  PRKAB2 (125693085): 5'-AMP-activated protein kinase, regulatory beta subunit [K07199]
  PRKAB1 (125701848): 5'-AMP-activated protein kinase, regulatory beta subunit [K07199]
  PRKAG1 (125685489): 5'-AMP-activated protein kinase, regulatory gamma subunit [K07200]
  PRKAG2 (125696181): 5'-AMP-activated protein kinase, regulatory gamma subunit [K07200]
  PRKAG3 (125697177): 5'-AMP-activated protein kinase, regulatory gamma subunit [K07200]
  FOXO1 (125693330): forkhead box protein O1 [K07201]
  IKBKB (125685336): inhibitor of nuclear factor kappa-B kinase subunit beta [K07209; EC 2.7.11.10]
  STK11 (125684913): serine/threonine-protein kinase STK11 isoform X1 [K07298; EC 2.7.11.1]
  KRAS (125688361): GTPase KRas isoform X1 [K07827]
  NRAS (125684092): GTPase NRas [K07828]
  ATG12 (125687210): ubiquitin-like protein ATG12 [K08336]
  GABARAPL1 (125699273): gamma-aminobutyric acid receptor-associated protein-like 1 [K08341]
  GABARAPL2 (125699427): gamma-aminobutyric acid receptor-associated protein-like 2 [K08341]
  PLK2 (125686900): serine/threonine-protein kinase PLK2 [K08861; EC 2.7.11.21]
  PLK3 (125693879): serine/threonine-protein kinase PLK3 isoform X1 [K08862; EC 2.7.11.21]
  PLK4 (125692687): serine/threonine-protein kinase PLK4 isoform X1 [K08863; EC 2.7.11.21]
  CSNK1E (125700385): casein kinase I [K08960; EC 2.7.11.1]
  FOXG1 (125694946): forkhead box protein G1 [K09385]
  FOXO3 (125689894): forkhead box protein O3 [K09408]
  CCNG2 (125692328): cyclin G2 [K10146]
  CCND2 (125688187): G1/S-specific cyclin-D2 isoform X1 [K10151]
  FBXO25 (125689560): F-box only protein 25 isoform X1 [K10305]
  FBXO32 (125690765): F-box only protein 32 [K10305]
  RAG1 (125694456): V(D)J recombination-activating protein 1 [K10628; EC 2.3.2.27]
  RAG2 (125694457): recombination-activating protein 2 [K10988]
  SIRT1 (125693583): NAD-dependent protein deacetylase sirtuin-1 [K11411; EC 2.3.1.286]
  SETD7 (125692603): histone-lysine N-methyltransferase SETD7 [K11431; EC 2.1.1.364]
  USP7 (125700873): ubiquitin carboxyl-terminal hydrolase 7 isoform X1 [K11838; EC 3.4.19.12]
  FOXO4 (125699775): forkhead box protein O4 [K12358]
  SGK1 (125689446): serine/threonine-protein kinase Sgk1 isoform X1 [K13302; EC 2.7.11.1]
  125701219: serine/threonine-protein kinase Sgk2-like [K13303; EC 2.7.11.1]
  125701298: serine/threonine-protein kinase Sgk2-like isoform X1 [K13303; EC 2.7.11.1]
  125701302: serine/threonine-protein kinase Sgk2-like [K13303; EC 2.7.11.1]
  125701306: serine/threonine-protein kinase Sgk2-like [K13303; EC 2.7.11.1]
  125701477: serine/threonine-protein kinase Sgk2-like [K13303; EC 2.7.11.1]
  SGK3 (125690626): serine/threonine-protein kinase Sgk3 [K13304; EC 2.7.11.1]
  TGFB2 (125689607): transforming growth factor beta-2 proprotein [K13376]
  TGFB3 (125695556): transforming growth factor beta-3 proprotein [K13377]
  125684808: homer [K15010]
  HOMER3 (125684811): homer [K15010]
  HOMER1 (125686882): homer [K15010]
  HOMER2 (125698448): homer [K15010]
  BNIP3 (125692883): BCL2/adenovirus E1B 19 kDa protein-interacting protein 3 [K15464]
  BCL6 (125697417): B-cell lymphoma 6 protein [K15618]
  IRS1 (125697843): insulin receptor substrate 1 [K16172]
  RBL2 (125699189): retinoblastoma-like protein 2 isoform X1 [K16332]
  BCL2L11 (125688789): Bcl-2-like protein 11 [K16341]
  KLF2 (125685081): Krueppel-like factor 2 [K17845]
  FOXO6 (125703869): forkhead box protein O6 [K17847]
  CCNB2 (125697975): G2/mitotic-specific cyclin-B2 [K21770]
  CCNB3 (125699821): G2/mitotic-specific cyclin-B3 [K21771]
  SMAD3 (125698353): mothers against decapentaplegic homolog 3 isoform X1 [K23605]
